Transport, extracellular in Lachnospiraceae nov ERR1022436 (part 1 of 2)
Subsystem of AGORA2 Lachnospiraceae nov ERR1022436, a genome-scale metabolic model of Lachnospiraceae nov ERR1022436, version 2.01. It holds 114 reactions and 107 genes.
Reactions are grouped by the subsystem they have in other AGORA2 strains.

reaction | equation | compartment | EC | gene rule | PMID
ACGApts: N-Acetyl-D-glucosamine transport via PEP:Pyr PTS | N-acetyl-D-glucosamine [extracellular] + Phosphoenolpyruvate [cytoplasm] => N-acetyl-D-glucosamine 6-phosphate(2-) [cytoplasm] + Pyruvate [cytoplasm] | several | 2.7.1.69 | ERR1022436.contigs.RAST.CDS.971 and (ERR1022436.contigs.RAST.CDS.972 or ERR1022436.contigs.RAST.CDS.1185) and ERR1022436.contigs.RAST.CDS.971 and (ERR1022436.contigs.RAST.CDS.1185 or ERR1022436.contigs.RAST.CDS.973) | -
ACtr: acetate transporter | Acetate [extracellular] <=> Acetate [cytoplasm] | several | - | - | -
ADOCBLabc: Adenosylcobalamin transport via ABC system | Adenosylcobalamin [extracellular] + ATP [cytoplasm] + H2O [cytoplasm] => Adenosylcobalamin [cytoplasm] + ADP [cytoplasm] + H+ [cytoplasm] + phosphate [cytoplasm] | several | - | (ERR1022436.contigs.RAST.CDS.2805 or ERR1022436.contigs.RAST.CDS.3140) and ERR1022436.contigs.RAST.CDS.3141 and (ERR1022436.contigs.RAST.CDS.3139 or ERR1022436.contigs.RAST.CDS.2806) | -
ALAASPabc: L-alanyl-L-aspartate transport via ABC system | L-alanyl-L-aspartate [extracellular] + ATP [cytoplasm] + H2O [cytoplasm] => ADP [cytoplasm] + L-alanyl-L-aspartate [cytoplasm] + H+ [cytoplasm] + phosphate [cytoplasm] | several | - | ERR1022436.contigs.RAST.CDS.1667 or ERR1022436.contigs.RAST.CDS.1555 or ERR1022436.contigs.RAST.CDS.2413 or ERR1022436.contigs.RAST.CDS.1914 or ERR1022436.contigs.RAST.CDS.1923 or ERR1022436.contigs.RAST.CDS.1669 or ERR1022436.contigs.RAST.CDS.1925 or ERR1022436.contigs.RAST.CDS.1916 or ERR1022436.contigs.RAST.CDS.1915 or ERR1022436.contigs.RAST.CDS.1666 or ERR1022436.contigs.RAST.CDS.1924 or ERR1022436.contigs.RAST.CDS.1554 or ERR1022436.contigs.RAST.CDS.2414 or ERR1022436.contigs.RAST.CDS.1551 or ERR1022436.contigs.RAST.CDS.1918 or ERR1022436.contigs.RAST.CDS.1922 or ERR1022436.contigs.RAST.CDS.1418 or ERR1022436.contigs.RAST.CDS.1664 | -
ALAGLNabc: L-alanyl-L-glutamine transport via ABC system | L-alanyl-L-glutamine [extracellular] + ATP [cytoplasm] + H2O [cytoplasm] => ADP [cytoplasm] + L-alanyl-L-glutamine [cytoplasm] + H+ [cytoplasm] + phosphate [cytoplasm] | several | - | ERR1022436.contigs.RAST.CDS.2413 or ERR1022436.contigs.RAST.CDS.1914 or ERR1022436.contigs.RAST.CDS.1923 or ERR1022436.contigs.RAST.CDS.1667 or ERR1022436.contigs.RAST.CDS.1555 or ERR1022436.contigs.RAST.CDS.1916 or ERR1022436.contigs.RAST.CDS.1925 or ERR1022436.contigs.RAST.CDS.1669 or ERR1022436.contigs.RAST.CDS.1915 or ERR1022436.contigs.RAST.CDS.1924 or ERR1022436.contigs.RAST.CDS.1666 or ERR1022436.contigs.RAST.CDS.1554 or ERR1022436.contigs.RAST.CDS.2414 or ERR1022436.contigs.RAST.CDS.1551 or ERR1022436.contigs.RAST.CDS.1918 or ERR1022436.contigs.RAST.CDS.1418 or ERR1022436.contigs.RAST.CDS.1922 or ERR1022436.contigs.RAST.CDS.1664 | -
ALAGLUabc: L-alanyl-L-glutamate transport via ABC system | L-alanyl-L-glutamate [extracellular] + ATP [cytoplasm] + H2O [cytoplasm] => ADP [cytoplasm] + L-alanyl-L-glutamate [cytoplasm] + H+ [cytoplasm] + phosphate [cytoplasm] | several | - | ERR1022436.contigs.RAST.CDS.1914 or ERR1022436.contigs.RAST.CDS.1923 or ERR1022436.contigs.RAST.CDS.2413 or ERR1022436.contigs.RAST.CDS.1667 or ERR1022436.contigs.RAST.CDS.1555 or ERR1022436.contigs.RAST.CDS.1925 or ERR1022436.contigs.RAST.CDS.1916 or ERR1022436.contigs.RAST.CDS.1669 or ERR1022436.contigs.RAST.CDS.2414 or ERR1022436.contigs.RAST.CDS.1554 or ERR1022436.contigs.RAST.CDS.1924 or ERR1022436.contigs.RAST.CDS.1666 or ERR1022436.contigs.RAST.CDS.1915 or ERR1022436.contigs.RAST.CDS.1551 or ERR1022436.contigs.RAST.CDS.1922 or ERR1022436.contigs.RAST.CDS.1418 or ERR1022436.contigs.RAST.CDS.1664 or ERR1022436.contigs.RAST.CDS.1918 | -
ALAGLYabc: L-alanylglycine transport via ABC system | L-alanylglycine [extracellular] + ATP [cytoplasm] + H2O [cytoplasm] => ADP [cytoplasm] + L-alanylglycine [cytoplasm] + H+ [cytoplasm] + phosphate [cytoplasm] | several | - | ERR1022436.contigs.RAST.CDS.1667 or ERR1022436.contigs.RAST.CDS.1555 or ERR1022436.contigs.RAST.CDS.2413 or ERR1022436.contigs.RAST.CDS.1914 or ERR1022436.contigs.RAST.CDS.1923 or ERR1022436.contigs.RAST.CDS.1669 or ERR1022436.contigs.RAST.CDS.1925 or ERR1022436.contigs.RAST.CDS.1916 or ERR1022436.contigs.RAST.CDS.2414 or ERR1022436.contigs.RAST.CDS.1915 or ERR1022436.contigs.RAST.CDS.1666 or ERR1022436.contigs.RAST.CDS.1924 or ERR1022436.contigs.RAST.CDS.1554 or ERR1022436.contigs.RAST.CDS.1551 or ERR1022436.contigs.RAST.CDS.1664 or ERR1022436.contigs.RAST.CDS.1922 or ERR1022436.contigs.RAST.CDS.1418 or ERR1022436.contigs.RAST.CDS.1918 | -
ALAHISabc: L-alanyl-L-histidine transport via ABC system | L-alanyl-L-histidine [extracellular] + ATP [cytoplasm] + H2O [cytoplasm] => ADP [cytoplasm] + L-alanyl-L-histidine [cytoplasm] + H+ [cytoplasm] + phosphate [cytoplasm] | several | - | ERR1022436.contigs.RAST.CDS.2413 or ERR1022436.contigs.RAST.CDS.1914 or ERR1022436.contigs.RAST.CDS.1923 or ERR1022436.contigs.RAST.CDS.1667 or ERR1022436.contigs.RAST.CDS.1555 or ERR1022436.contigs.RAST.CDS.1669 or ERR1022436.contigs.RAST.CDS.1925 or ERR1022436.contigs.RAST.CDS.1916 or ERR1022436.contigs.RAST.CDS.1924 or ERR1022436.contigs.RAST.CDS.1666 or ERR1022436.contigs.RAST.CDS.1554 or ERR1022436.contigs.RAST.CDS.1915 or ERR1022436.contigs.RAST.CDS.2414 or ERR1022436.contigs.RAST.CDS.1551 or ERR1022436.contigs.RAST.CDS.1922 or ERR1022436.contigs.RAST.CDS.1664 or ERR1022436.contigs.RAST.CDS.1418 or ERR1022436.contigs.RAST.CDS.1918 | -
ALALEUabc: L-alanyl-L-leucine transport via ABC system | L-alanyl-L-leucine [extracellular] + ATP [cytoplasm] + H2O [cytoplasm] => ADP [cytoplasm] + L-alanyl-L-leucine [cytoplasm] + H+ [cytoplasm] + phosphate [cytoplasm] | several | - | ERR1022436.contigs.RAST.CDS.2413 or ERR1022436.contigs.RAST.CDS.1914 or ERR1022436.contigs.RAST.CDS.1923 or ERR1022436.contigs.RAST.CDS.1667 or ERR1022436.contigs.RAST.CDS.1555 or ERR1022436.contigs.RAST.CDS.1669 or ERR1022436.contigs.RAST.CDS.1925 or ERR1022436.contigs.RAST.CDS.1916 or ERR1022436.contigs.RAST.CDS.1915 or ERR1022436.contigs.RAST.CDS.1924 or ERR1022436.contigs.RAST.CDS.1666 or ERR1022436.contigs.RAST.CDS.1554 or ERR1022436.contigs.RAST.CDS.2414 or ERR1022436.contigs.RAST.CDS.1551 or ERR1022436.contigs.RAST.CDS.1918 or ERR1022436.contigs.RAST.CDS.1922 or ERR1022436.contigs.RAST.CDS.1664 or ERR1022436.contigs.RAST.CDS.1418 | -
ALATHRabc: L-alanyl-L-threonine transport via ABC system | L-alanyl-L-threonine [extracellular] + ATP [cytoplasm] + H2O [cytoplasm] => ADP [cytoplasm] + L-alanyl-L-threonine [cytoplasm] + H+ [cytoplasm] + phosphate [cytoplasm] | several | - | ERR1022436.contigs.RAST.CDS.1667 or ERR1022436.contigs.RAST.CDS.1555 or ERR1022436.contigs.RAST.CDS.1914 or ERR1022436.contigs.RAST.CDS.1923 or ERR1022436.contigs.RAST.CDS.2413 or ERR1022436.contigs.RAST.CDS.1925 or ERR1022436.contigs.RAST.CDS.1916 or ERR1022436.contigs.RAST.CDS.1669 or ERR1022436.contigs.RAST.CDS.1915 or ERR1022436.contigs.RAST.CDS.1924 or ERR1022436.contigs.RAST.CDS.1666 or ERR1022436.contigs.RAST.CDS.1554 or ERR1022436.contigs.RAST.CDS.2414 or ERR1022436.contigs.RAST.CDS.1551 or ERR1022436.contigs.RAST.CDS.1922 or ERR1022436.contigs.RAST.CDS.1418 or ERR1022436.contigs.RAST.CDS.1664 or ERR1022436.contigs.RAST.CDS.1918 | -
ALAt2r: L-Alanine Reversible Transport via Proton Symport | L-alanine [extracellular] + H+ [extracellular] <=> L-alanine [cytoplasm] + H+ [cytoplasm] | several | - | - | -
ARBTpts: arbutin transport via PEP:Pyr PTS | Arbutin [extracellular] + Phosphoenolpyruvate [cytoplasm] => Arbutin 6-phosphate [cytoplasm] + Pyruvate [cytoplasm] | several | - | (ERR1022436.contigs.RAST.CDS.972 or ERR1022436.contigs.RAST.CDS.1185) and (ERR1022436.contigs.RAST.CDS.537 or ERR1022436.contigs.RAST.CDS.974) and (ERR1022436.contigs.RAST.CDS.974 or ERR1022436.contigs.RAST.CDS.537) and (ERR1022436.contigs.RAST.CDS.537 or ERR1022436.contigs.RAST.CDS.974) and (ERR1022436.contigs.RAST.CDS.973 or ERR1022436.contigs.RAST.CDS.1185) | -
ARBabc: L-arabinose transport via ABC system | L-arabinose [extracellular] + ATP [cytoplasm] + H2O [cytoplasm] => ADP [cytoplasm] + L-arabinose [cytoplasm] + H+ [cytoplasm] + phosphate [cytoplasm] | several | 3.6.3.17 | ((ERR1022436.contigs.RAST.CDS.263 or ERR1022436.contigs.RAST.CDS.2353 or ERR1022436.contigs.RAST.CDS.3696 or ERR1022436.contigs.RAST.CDS.1270) and (ERR1022436.contigs.RAST.CDS.264 or ERR1022436.contigs.RAST.CDS.3695) and (ERR1022436.contigs.RAST.CDS.1271 or ERR1022436.contigs.RAST.CDS.3697 or ERR1022436.contigs.RAST.CDS.262 or ERR1022436.contigs.RAST.CDS.2691)) or ERR1022436.contigs.RAST.CDS.1200 or (ERR1022436.contigs.RAST.CDS.2771 and unknown genes | -
BTNabc: Biotin transport via ABC system | ATP [cytoplasm] + Biotin [extracellular] + H2O [cytoplasm] => ADP [cytoplasm] + Biotin [cytoplasm] + H+ [cytoplasm] + phosphate [cytoplasm] | several | - | ERR1022436.contigs.RAST.CDS.3508 | -
BUTSO3abc: butanesulfonate transport via ABC system | ATP [cytoplasm] + butanesulfonate [extracellular] + H2O [cytoplasm] => ADP [cytoplasm] + butanesulfonate [cytoplasm] + H+ [cytoplasm] + phosphate [cytoplasm] | several | - | ERR1022436.contigs.RAST.CDS.3307 and unknown genes | -
CAt4i: Calcium transport via proton antiport, irreversible | calcium(2+) [extracellular] + H+ [cytoplasm] => calcium(2+) [cytoplasm] + H+ [extracellular] | several | - | - | -
CBL1abc: Cob(1)alamin transport via ABC system | ATP [cytoplasm] + Cob(I)alamin [extracellular] + H2O [cytoplasm] => ADP [cytoplasm] + Cob(I)alamin [cytoplasm] + H+ [cytoplasm] + phosphate [cytoplasm] | several | 3.6.3.33 | (ERR1022436.contigs.RAST.CDS.2806 or ERR1022436.contigs.RAST.CDS.3139) and ERR1022436.contigs.RAST.CDS.3141 and unknown gene and (ERR1022436.contigs.RAST.CDS.3140 or ERR1022436.contigs.RAST.CDS.2805) | -
CBL2abc: Cob(II)alamin transport via ABC system | ATP [cytoplasm] + Cob(II)alamin [extracellular] + H2O [cytoplasm] => ADP [cytoplasm] + Cob(II)alamin [cytoplasm] + H+ [cytoplasm] + phosphate [cytoplasm] | several | - | ERR1022436.contigs.RAST.CDS.3141 and (ERR1022436.contigs.RAST.CDS.2806 or ERR1022436.contigs.RAST.CDS.3139) and (ERR1022436.contigs.RAST.CDS.3140 or ERR1022436.contigs.RAST.CDS.2805) | -
CD2abc1: cadmium transport out via ABC system | ATP [cytoplasm] + Cadmium [cytoplasm] + H2O [cytoplasm] => ADP [cytoplasm] + Cadmium [extracellular] + H+ [cytoplasm] + phosphate [cytoplasm] | several | 3.6.3.3, 3.6.3.46 | ERR1022436.contigs.RAST.CDS.1279 or ERR1022436.contigs.RAST.CDS.847 or ERR1022436.contigs.RAST.CDS.3258 or ERR1022436.contigs.RAST.CDS.2402 or ERR1022436.contigs.RAST.CDS.2403 or ERR1022436.contigs.RAST.CDS.2780 | -
CGLYabc: L-cysteinylglycine transport via ABC system | ATP [cytoplasm] + L-cysteinylglycine [extracellular] + H2O [cytoplasm] => ADP [cytoplasm] + L-cysteinylglycine [cytoplasm] + H+ [cytoplasm] + phosphate [cytoplasm] | several | - | ERR1022436.contigs.RAST.CDS.1555 or ERR1022436.contigs.RAST.CDS.1667 or ERR1022436.contigs.RAST.CDS.1923 or ERR1022436.contigs.RAST.CDS.1914 or ERR1022436.contigs.RAST.CDS.2413 or ERR1022436.contigs.RAST.CDS.1916 or ERR1022436.contigs.RAST.CDS.1925 or ERR1022436.contigs.RAST.CDS.1669 or ERR1022436.contigs.RAST.CDS.1915 or ERR1022436.contigs.RAST.CDS.1666 or ERR1022436.contigs.RAST.CDS.1924 or ERR1022436.contigs.RAST.CDS.1554 or ERR1022436.contigs.RAST.CDS.2414 or ERR1022436.contigs.RAST.CDS.1551 or ERR1022436.contigs.RAST.CDS.1922 or ERR1022436.contigs.RAST.CDS.1418 or ERR1022436.contigs.RAST.CDS.1664 or ERR1022436.contigs.RAST.CDS.1918 | -
CO2t: CO2 Transporter via Diffusion | CO2 [extracellular] <=> CO2 [cytoplasm] | several | - | - | -
COBALTt5: cobalt transport in/out via permease (no H+) | Co2+ [cytoplasm] <=> Co2+ [extracellular] | several | - | ERR1022436.contigs.RAST.CDS.592 | -
CRO4t3: chromate transport out via proton antiport | chromate [cytoplasm] + H+ [extracellular] <=> chromate [extracellular] + H+ [cytoplasm] | several | - | ERR1022436.contigs.RAST.CDS.2474 or ERR1022436.contigs.RAST.CDS.2473 | -
CSNt6: cytosine transport inout via proton symporter | cytosine [extracellular] + H+ [extracellular] <=> cytosine [cytoplasm] + H+ [cytoplasm] | several | - | unknown gene and ERR1022436.contigs.RAST.CDS.3083 | -
DAPabc: M-diaminopimelic acid ABC transport | meso-2,6-Diaminoheptanedioate [extracellular] + ATP [cytoplasm] + H2O [cytoplasm] => meso-2,6-Diaminoheptanedioate [cytoplasm] + ADP [cytoplasm] + H+ [cytoplasm] + phosphate [cytoplasm] | several | - | - | -
ETHSO3abc: ethanesulfonate transport via ABC system | ATP [cytoplasm] + ethanesulfonate [extracellular] + H2O [cytoplasm] => ADP [cytoplasm] + ethanesulfonate [cytoplasm] + H+ [cytoplasm] + phosphate [cytoplasm] | several | - | ERR1022436.contigs.RAST.CDS.3307 and unknown genes | -
FE2abc: iron (II) transport via ABC system | ATP [cytoplasm] + Fe2+ [extracellular] + H2O [cytoplasm] => ADP [cytoplasm] + Fe2+ [cytoplasm] + H+ [cytoplasm] + phosphate [cytoplasm] | several | - | ERR1022436.contigs.RAST.CDS.692 or ERR1022436.contigs.RAST.CDS.3085 | -
FE3abc: iron (III) transport via ABC system | ATP [cytoplasm] + Fe3+ [extracellular] + H2O [cytoplasm] => ADP [cytoplasm] + Fe3+ [cytoplasm] + H+ [cytoplasm] + phosphate [cytoplasm] | several | 3.6.3.30 | - | -
FOLt: Folate Transport via Proton Symport | Folate [extracellular] + H+ [extracellular] <=> Folate [cytoplasm] + H+ [cytoplasm] | several | - | - | -
FORt2r: formate transport in via proton symport | Formate [extracellular] + H+ [extracellular] <=> Formate [cytoplasm] + H+ [cytoplasm] | several | - | ERR1022436.contigs.RAST.CDS.3335 | -
FRUpts: D-fructose transport via PEP:Pyr PTS | D-Fructose [extracellular] + Phosphoenolpyruvate [cytoplasm] => D-Fructose 1-phosphate [cytoplasm] + Pyruvate [cytoplasm] | several | - | (ERR1022436.contigs.RAST.CDS.972 or ERR1022436.contigs.RAST.CDS.1185) and ERR1022436.contigs.RAST.CDS.331 and ERR1022436.contigs.RAST.CDS.331 and (ERR1022436.contigs.RAST.CDS.1185 or ERR1022436.contigs.RAST.CDS.973) and ERR1022436.contigs.RAST.CDS.331 | -
GALTpts: Galactitol transport via PEP:Pyr PTS | galactitol [extracellular] + Phosphoenolpyruvate [cytoplasm] => Galactitol 1-phosphate [cytoplasm] + Pyruvate [cytoplasm] | several | - | unknown genes and (ERR1022436.contigs.RAST.CDS.972 or ERR1022436.contigs.RAST.CDS.1185) and (ERR1022436.contigs.RAST.CDS.973 or ERR1022436.contigs.RAST.CDS.1185) and unknown gene | -
GALabc: D-galactose transport via ABC system | ATP [cytoplasm] + D-Galactose [extracellular] + H2O [cytoplasm] => ADP [cytoplasm] + D-Galactose [cytoplasm] + H+ [cytoplasm] + phosphate [cytoplasm] | several | 3.6.3.17 | ERR1022436.contigs.RAST.CDS.1687 and ERR1022436.contigs.RAST.CDS.1682 and ERR1022436.contigs.RAST.CDS.1681 | -
GAMpts: D-glucosamine transport via PEP:Pyr PTS | D-Glucosamine [extracellular] + Phosphoenolpyruvate [cytoplasm] => D-Glucosamine 6-phosphate [cytoplasm] + Pyruvate [cytoplasm] | several | - | (ERR1022436.contigs.RAST.CDS.972 or ERR1022436.contigs.RAST.CDS.1185) and (ERR1022436.contigs.RAST.CDS.1185 or ERR1022436.contigs.RAST.CDS.973) | -
GLCabc: D-glucose transport via ABC system | ATP [cytoplasm] + D-glucose [extracellular] + H2O [cytoplasm] => ADP [cytoplasm] + D-glucose [cytoplasm] + H+ [cytoplasm] + phosphate [cytoplasm] | several | 3.6.3.17 | ((ERR1022436.contigs.RAST.CDS.2353 or ERR1022436.contigs.RAST.CDS.263 or ERR1022436.contigs.RAST.CDS.1270 or ERR1022436.contigs.RAST.CDS.3696) and (ERR1022436.contigs.RAST.CDS.264 or ERR1022436.contigs.RAST.CDS.3695) and (ERR1022436.contigs.RAST.CDS.1271 or ERR1022436.contigs.RAST.CDS.3697 or ERR1022436.contigs.RAST.CDS.2691 or ERR1022436.contigs.RAST.CDS.262)) or ERR1022436.contigs.RAST.CDS.1200 | -
GLCpts: D-glucose transport via PEP:Pyr PTS | D-glucose [extracellular] + Phosphoenolpyruvate [cytoplasm] => D-Glucose 6-phosphate [cytoplasm] + Pyruvate [cytoplasm] | several | - | unknown genes and ERR1022436.contigs.RAST.CDS.1185) or ((ERR1022436.contigs.RAST.CDS.973 or ERR1022436.contigs.RAST.CDS.1185) and ERR1022436.contigs.RAST.CDS.1185 and (ERR1022436.contigs.RAST.CDS.1185 or ERR1022436.contigs.RAST.CDS.972) and unknown genes | -
GLUabc: L-glutamate transport via ABC system | ATP [cytoplasm] + L-glutamate [extracellular] + H2O [cytoplasm] => ADP [cytoplasm] + L-glutamate [cytoplasm] + H+ [cytoplasm] + phosphate [cytoplasm] | several | 3.6.3.21 | ERR1022436.contigs.RAST.CDS.1288 | -
GLYASNabc: Glycyl-L-asparagine transport via ABC system | ATP [cytoplasm] + Glycyl-L-asparagine [extracellular] + H2O [cytoplasm] => ADP [cytoplasm] + Glycyl-L-asparagine [cytoplasm] + H+ [cytoplasm] + phosphate [cytoplasm] | several | - | ERR1022436.contigs.RAST.CDS.2413 or ERR1022436.contigs.RAST.CDS.1914 or ERR1022436.contigs.RAST.CDS.1923 or ERR1022436.contigs.RAST.CDS.1667 or ERR1022436.contigs.RAST.CDS.1555 or ERR1022436.contigs.RAST.CDS.1669 or ERR1022436.contigs.RAST.CDS.1925 or ERR1022436.contigs.RAST.CDS.1916 or ERR1022436.contigs.RAST.CDS.2414 or ERR1022436.contigs.RAST.CDS.1915 or ERR1022436.contigs.RAST.CDS.1666 or ERR1022436.contigs.RAST.CDS.1924 or ERR1022436.contigs.RAST.CDS.1554 or ERR1022436.contigs.RAST.CDS.1551 or ERR1022436.contigs.RAST.CDS.1918 or ERR1022436.contigs.RAST.CDS.1922 or ERR1022436.contigs.RAST.CDS.1418 or ERR1022436.contigs.RAST.CDS.1664 | -
GLYASPabc: Glycyl-L-aspartate transport via ABC system | ATP [cytoplasm] + Glycyl-L-aspartate [extracellular] + H2O [cytoplasm] => ADP [cytoplasm] + Glycyl-L-aspartate [cytoplasm] + H+ [cytoplasm] + phosphate [cytoplasm] | several | - | ERR1022436.contigs.RAST.CDS.1667 or ERR1022436.contigs.RAST.CDS.1555 or ERR1022436.contigs.RAST.CDS.1914 or ERR1022436.contigs.RAST.CDS.1923 or ERR1022436.contigs.RAST.CDS.2413 or ERR1022436.contigs.RAST.CDS.1916 or ERR1022436.contigs.RAST.CDS.1925 or ERR1022436.contigs.RAST.CDS.1669 or ERR1022436.contigs.RAST.CDS.2414 or ERR1022436.contigs.RAST.CDS.1554 or ERR1022436.contigs.RAST.CDS.1924 or ERR1022436.contigs.RAST.CDS.1666 or ERR1022436.contigs.RAST.CDS.1915 or ERR1022436.contigs.RAST.CDS.1551 or ERR1022436.contigs.RAST.CDS.1918 or ERR1022436.contigs.RAST.CDS.1922 or ERR1022436.contigs.RAST.CDS.1664 or ERR1022436.contigs.RAST.CDS.1418 | -
GLYC3Pabc: sn-Glycerol 3-phosphate transport via ABC system | ATP [cytoplasm] + Glycerol 3-phosphate [extracellular] + H2O [cytoplasm] => ADP [cytoplasm] + Glycerol 3-phosphate [cytoplasm] + H+ [cytoplasm] + phosphate [cytoplasm] | several | 3.6.3.20 | ERR1022436.contigs.RAST.CDS.1522 or ERR1022436.contigs.RAST.CDS.1525 | -
GLYC3Pt: glycerol-3-phosphate transport in via proton symport | Glycerol 3-phosphate [extracellular] + H+ [extracellular] <=> Glycerol 3-phosphate [cytoplasm] + H+ [cytoplasm] | several | - | ERR1022436.contigs.RAST.CDS.2449 | -
GLYCYSabc: Gly-Cys ABC transporter | ATP [cytoplasm] + Gly-Cys [extracellular] + H2O [cytoplasm] => ADP [cytoplasm] + Gly-Cys [cytoplasm] + H+ [cytoplasm] + phosphate [cytoplasm] | several | - | ERR1022436.contigs.RAST.CDS.1667 or ERR1022436.contigs.RAST.CDS.1555 or ERR1022436.contigs.RAST.CDS.1914 or ERR1022436.contigs.RAST.CDS.1923 or ERR1022436.contigs.RAST.CDS.2413 or ERR1022436.contigs.RAST.CDS.1916 or ERR1022436.contigs.RAST.CDS.1925 or ERR1022436.contigs.RAST.CDS.1669 or ERR1022436.contigs.RAST.CDS.2414 or ERR1022436.contigs.RAST.CDS.1915 or ERR1022436.contigs.RAST.CDS.1554 or ERR1022436.contigs.RAST.CDS.1924 or ERR1022436.contigs.RAST.CDS.1666 or ERR1022436.contigs.RAST.CDS.1551 or ERR1022436.contigs.RAST.CDS.1918 or ERR1022436.contigs.RAST.CDS.1664 or ERR1022436.contigs.RAST.CDS.1922 or ERR1022436.contigs.RAST.CDS.1418 | -
GLYGLNabc: Glycyl-L-glutamine transport via ABC system | ATP [cytoplasm] + Glycyl-L-glutamine [extracellular] + H2O [cytoplasm] => ADP [cytoplasm] + Glycyl-L-glutamine [cytoplasm] + H+ [cytoplasm] + phosphate [cytoplasm] | several | - | ERR1022436.contigs.RAST.CDS.1667 or ERR1022436.contigs.RAST.CDS.1555 or ERR1022436.contigs.RAST.CDS.1914 or ERR1022436.contigs.RAST.CDS.1923 or ERR1022436.contigs.RAST.CDS.2413 or ERR1022436.contigs.RAST.CDS.1669 or ERR1022436.contigs.RAST.CDS.1925 or ERR1022436.contigs.RAST.CDS.1916 or ERR1022436.contigs.RAST.CDS.2414 or ERR1022436.contigs.RAST.CDS.1915 or ERR1022436.contigs.RAST.CDS.1666 or ERR1022436.contigs.RAST.CDS.1924 or ERR1022436.contigs.RAST.CDS.1554 or ERR1022436.contigs.RAST.CDS.1551 or ERR1022436.contigs.RAST.CDS.1918 or ERR1022436.contigs.RAST.CDS.1418 or ERR1022436.contigs.RAST.CDS.1922 or ERR1022436.contigs.RAST.CDS.1664 | -
GLYGLUabc: Glycyl-L-glutamate transport via ABC system | ATP [cytoplasm] + Glycyl-L-glutamate [extracellular] + H2O [cytoplasm] => ADP [cytoplasm] + Glycyl-L-glutamate [cytoplasm] + H+ [cytoplasm] + phosphate [cytoplasm] | several | - | ERR1022436.contigs.RAST.CDS.2413 or ERR1022436.contigs.RAST.CDS.1923 or ERR1022436.contigs.RAST.CDS.1914 or ERR1022436.contigs.RAST.CDS.1555 or ERR1022436.contigs.RAST.CDS.1667 or ERR1022436.contigs.RAST.CDS.1916 or ERR1022436.contigs.RAST.CDS.1925 or ERR1022436.contigs.RAST.CDS.1669 or ERR1022436.contigs.RAST.CDS.1554 or ERR1022436.contigs.RAST.CDS.1924 or ERR1022436.contigs.RAST.CDS.1666 or ERR1022436.contigs.RAST.CDS.1915 or ERR1022436.contigs.RAST.CDS.2414 or ERR1022436.contigs.RAST.CDS.1551 or ERR1022436.contigs.RAST.CDS.1918 or ERR1022436.contigs.RAST.CDS.1922 or ERR1022436.contigs.RAST.CDS.1418 or ERR1022436.contigs.RAST.CDS.1664 | -
GLYLEUPEPT1tc: Transport of Glycylleucine by the Apical Pept1 Amino Acid Transporters | Glycylleucine [extracellular] + H+ [extracellular] => Glycylleucine [cytoplasm] + H+ [cytoplasm] | several | - | ERR1022436.contigs.RAST.CDS.1923 or ERR1022436.contigs.RAST.CDS.1914 or ERR1022436.contigs.RAST.CDS.2413 or ERR1022436.contigs.RAST.CDS.1555 or ERR1022436.contigs.RAST.CDS.1667 or ERR1022436.contigs.RAST.CDS.1669 or ERR1022436.contigs.RAST.CDS.1925 or ERR1022436.contigs.RAST.CDS.1916 or ERR1022436.contigs.RAST.CDS.2414 or ERR1022436.contigs.RAST.CDS.1915 or ERR1022436.contigs.RAST.CDS.1554 or ERR1022436.contigs.RAST.CDS.1666 or ERR1022436.contigs.RAST.CDS.1924 or ERR1022436.contigs.RAST.CDS.1551 or ERR1022436.contigs.RAST.CDS.1918 or ERR1022436.contigs.RAST.CDS.1922 or ERR1022436.contigs.RAST.CDS.1418 or ERR1022436.contigs.RAST.CDS.1664 | -
GLYMETabc: Glycyl-L-methionine transport via ABC system | ATP [cytoplasm] + Glycyl-L-methionine [extracellular] + H2O [cytoplasm] => ADP [cytoplasm] + Glycyl-L-methionine [cytoplasm] + H+ [cytoplasm] + phosphate [cytoplasm] | several | - | ERR1022436.contigs.RAST.CDS.1555 or ERR1022436.contigs.RAST.CDS.1667 or ERR1022436.contigs.RAST.CDS.2413 or ERR1022436.contigs.RAST.CDS.1923 or ERR1022436.contigs.RAST.CDS.1914 or ERR1022436.contigs.RAST.CDS.1669 or ERR1022436.contigs.RAST.CDS.1925 or ERR1022436.contigs.RAST.CDS.1916 or ERR1022436.contigs.RAST.CDS.2414 or ERR1022436.contigs.RAST.CDS.1915 or ERR1022436.contigs.RAST.CDS.1554 or ERR1022436.contigs.RAST.CDS.1666 or ERR1022436.contigs.RAST.CDS.1924 or ERR1022436.contigs.RAST.CDS.1551 or ERR1022436.contigs.RAST.CDS.1918 or ERR1022436.contigs.RAST.CDS.1922 or ERR1022436.contigs.RAST.CDS.1418 or ERR1022436.contigs.RAST.CDS.1664 | -